# Multi-process regulation > circadian clock system > morning element regulation

Organism: Lupinus albus
Source: MapMan bin assignment (PLAZA 5.0)

Multi-process regulation > circadian clock system > morning element regulation > activation factor (LWD) (1):
Lalb_Chr24g0403031

Multi-process regulation > circadian clock system > morning element regulation > activation factor (TCP20) (2):
- Lalb_Chr00c01g0403801
- Lalb_Chr22g0360271

Multi-process regulation > circadian clock system > morning element regulation > repression factor (CHE) (3):
- Lalb_Chr02g0143611
- Lalb_Chr06g0163911
- Lalb_Chr10g0094891

Multi-process regulation > circadian clock system > morning element regulation > repression factor (TZP) (3):
- Lalb_Chr02g0150411
- Lalb_Chr06g0169311
- Lalb_Chr09g0320051

Identifier: 27.1.5
Parent bin: Multi-process regulation > circadian clock system
Child terms with annotated genes: Multi-process regulation > circadian clock system > morning element regulation > activation factor (LWD) (1); Multi-process regulation > circadian clock system > morning element regulation > activation factor (TCP20) (2); Multi-process regulation > circadian clock system > morning element regulation > repression factor (CHE) (3); Multi-process regulation > circadian clock system > morning element regulation > repression factor (TZP) (3)
